# Lipid metabolism > fatty acid biosynthesis > fatty acid desaturation > electron supply > NADH:cytochrome-b5 reductase (CBR1)

Organism: Calamus simplicifolius
Source: MapMan bin assignment (PLAZA 5.0)

Genes assigned to this bin (2):
- CALSI_Maker00026687
- CALSI_Maker00029233

Identifier: 5.1.7.1.1
Parent bin: Lipid metabolism > fatty acid biosynthesis > fatty acid desaturation > electron supply
